# Photosynthesis > photophosphorylation > cytochrome b6/f complex > assembly > CCS cytochrome f/c6 maturation system (system II)

Organism: Tarenaya hassleriana
Source: MapMan bin assignment (PLAZA 5.0)

Photosynthesis > photophosphorylation > cytochrome b6/f complex > assembly > CCS cytochrome f/c6 maturation system (system II) > assembly factor (Ccs1/CcsB) (1):
THA.LOC104800072

Photosynthesis > photophosphorylation > cytochrome b6/f complex > assembly > CCS cytochrome f/c6 maturation system (system II) > assembly factor (Ccs5/CcdA) (1):
- THA.LOC104811848

Identifier: 1.1.2.9.2
Parent bin: Photosynthesis > photophosphorylation > cytochrome b6/f complex > assembly
Child terms with annotated genes: Photosynthesis > photophosphorylation > cytochrome b6/f complex > assembly > CCS cytochrome f/c6 maturation system (system II) > assembly factor (Ccs1/CcsB) (1); Photosynthesis > photophosphorylation > cytochrome b6/f complex > assembly > CCS cytochrome f/c6 maturation system (system II) > assembly factor (Ccs5/CcdA) (1)
